Fatty acid degradation - Ampullimonas aquatilis
KEGG pathway aaqa00071
Organism: Ampullimonas aquatilis (Prokaryotes > Bacteria > Betaproteobacteria > Ampullimonas)
Genes are placed on KEGG's reference pathway by orthology. The organism may not use every step.
Only part of this genome's gene assignments is listed here.
Class: Metabolism > Lipid metabolism

Reactions:
Acyl-carrier protein + Long-chain fatty acid <=> Long-chain acyl-[acyl-carrier protein]. ATP + Long-chain fatty acid + Acyl-carrier protein <=> AMP + Diphosphate + Long-chain acyl-[acyl-carrier protein] (R01406, EC 6.2.1.20). Catalysed by acyl-[acyl-carrier-protein]-phospholipid O-acyltransferase / long-chain-fatty-acid--[acyl-carrier-protein] ligase: aas (ACMYR3_09025).
